L-homocysteine biosynthesis in Ostreibacterium oceani

Class: Amino-acid biosynthesis. Proteins placed by automatic annotation (unreviewed entries).

Sub-pathway: L-homocysteine from S-adenosyl-L-homocysteine
Step 1 of 1: adenosylhomocysteinase (EC 3.13.2.1). Genes: ahcY (GCU85_03595, A0A6N7ETR9)
  S-adenosyl-L-homocysteine + H2O = L-homocysteine + adenosine [RHEA:21708]
